Organism: Polymorphobacter megasporae PAMC 29362, genome GCF_018982885.2 (Alphaproteobacteria); 6 of 9 orthologous groups of one pathway present.

- NadB, Aspartate oxidase (COG0029; EC 1.4.3.16): KTC28_RS00085 (WP_216709037.1, 534 aa)
- NadA, Quinolinate synthase (COG0379; EC 2.5.1.72): KTC28_RS10580 (WP_216710806.1, 332 aa)
- NadC, Nicotinate-nucleotide pyrophosphorylase (COG0157; EC 2.4.2.19): KTC28_RS10590 (WP_216710804.1, 292 aa)
- NadD, Nicotinate mononucleotide adenylyltransferase (COG1057; EC 2.7.7.18): KTC28_RS07015 (WP_216708840.1, 198 aa)
- NadE, NAD+ synthase (COG0171; EC 6.3.1.5): KTC28_RS16415 (WP_216709907.1, 551 aa)
- PncC, Nicotinamide mononucleotide deamidase (COG1546; EC 3.5.1.42): KTC28_RS13935 (WP_216707739.1, 164 aa), KTC28_RS18855 (WP_216710597.1, 163 aa)
Not found in this genome: PncB (COG1488), NadR (COG1056), NadR3 (COG3172)

Pathway or system: NAD biosynthesis.
